Activation of APC/C and APC/C:Cdc20 mediated degradation of mitotic proteins

Organism: Xenopus tropicalis
Source: Reactome R-XTR-176814; GO: anaphase-promoting complex-dependent catabolic process (GO:0031145)

Inferred computationally, by protein orthology, from the curated human pathway; names of forms and residue numbers follow that pathway's proteins.

Parent pathway: APC/C-mediated degradation of cell cycle proteins
Contains the pathways:
- Phosphorylation of the APC/C
- APC/C:Cdc20 mediated degradation of mitotic proteins

References, PMID: 15678131

Genes (sub-pathways included) (50): XB5905938, anapc1, anapc10, anapc11, anapc15, anapc2, anapc4, anapc5, anapc7, bub1b, bub3, ccna1, ccna2, ccnb1.2, cdc16, cdc20, cdc23, cdc26, cdc27, cdk1, mad2l1, plk1, psma1, psma2, psma3, psma4, psma5, psma6, psma7, psmb1, psmb2, psmc1, psmc2, psmc3, psmc4, psmc5, psmc6, psmd1, psmd11, psmd12, psmd13, psmd14, psmd2, psmd3, psmd6, psmd7, psmd8, rps27a, uba52, ubc